A KEGG organism pathway
Organism: Nocardia yamanashiensis (Prokaryotes > Bacteria > Actinomycetota > Nocardia)
Genes are placed on KEGG's reference pathway by orthology. The organism may not use every step.

Reactions
* Dolichyl phosphate D-mannose + [Protein]-L-serine => (Man)1 (Ser/Thr)1. Dolichyl phosphate D-mannose + [Protein]-L-serine <=> Dolichyl phosphate + G13027 (R07620, EC 2.4.1.109). Catalysed by dolichyl-phosphate-mannose-protein mannosyltransferase: LTV02_22830.

The pathway described above: Mannose type O-glycan biosynthesis - Nocardia yamanashiensis
KEGG pathway nya00515
Class: Metabolism > Glycan biosynthesis and metabolism
